Protein biosynthesis > mRNA quality control > NGD No-Go Decay > DOM34-HBS1 aberrant mRNA detection complex > component DOM34/LML1
Daucus carota, MapMan bin assignment (PLAZA 5.0)

Identifier: 17.3.3.1.1
Parent bin: Protein biosynthesis > mRNA quality control > NGD No-Go Decay > DOM34-HBS1 aberrant mRNA detection complex

Genes assigned to this bin (2):
- DCAR_014783
- DCAR_023104
